L-arginine biosynthesis in Spirochaeta africana DSM 8902

Class: Amino-acid biosynthesis. Proteins placed by automatic annotation (unreviewed entries).

Sub-pathway: N(2)-acetyl-L-ornithine from L-glutamate
Step 1 of 4: amino-acid N-acetyltransferase (EC 2.3.1.1). Genes: Spiaf_1271 (H9UIK3)
  L-glutamate + acetyl-CoA = N-acetyl-L-glutamate + CoA + H(+) [RHEA:24292]
Step 1 of 4: amino-acid N-acetyltransferase (EC 2.3.1.1); glutamate N-acetyltransferase (EC 2.3.1.35). Genes: argJ (Spiaf_2538, H9UM25)
  L-glutamate + acetyl-CoA = N-acetyl-L-glutamate + CoA + H(+) [RHEA:24292]
  N(2)-acetyl-L-ornithine + L-glutamate = N-acetyl-L-glutamate + L-ornithine [RHEA:15349]
Step 3 of 4: N-acetyl-gamma-glutamyl-phosphate reductase (EC 1.2.1.38). Genes: argC (Spiaf_0194, H9UFL0)
  N-acetyl-L-glutamate 5-semialdehyde + phosphate + NADP(+) = N-acetyl-L-glutamyl 5-phosphate + NADPH + H(+) [RHEA:21588]

Sub-pathway: carbamoyl phosphate from bicarbonate
Step 1 of 1: carbamoyl-phosphate synthase (glutamine-hydrolyzing) (EC 6.3.5.5). Genes: carA (Spiaf_1896, H9UKA7)
  hydrogencarbonate + L-glutamine + 2 ATP + H2O = carbamoyl phosphate + L-glutamate + 2 ADP + phosphate + 2 H(+) [RHEA:18633]
  L-glutamine + H2O = L-glutamate + NH4(+) [RHEA:15889]
Step 1 of 1: carbamoyl-phosphate synthase (glutamine-hydrolyzing) (EC 6.3.5.5); carbamoyl-phosphate synthase (ammonia) (EC 6.3.4.16). Genes: carB (Spiaf_1895, H9UKA6)
  hydrogencarbonate + L-glutamine + 2 ATP + H2O = carbamoyl phosphate + L-glutamate + 2 ADP + phosphate + 2 H(+) [RHEA:18633]
  hydrogencarbonate + NH4(+) + 2 ATP = carbamoyl phosphate + 2 ADP + phosphate + 2 H(+) [RHEA:18029]

Sub-pathway: L-arginine from L-ornithine and carbamoyl phosphate
Step 2 of 3: argininosuccinate synthase (EC 6.3.4.5). Genes: argG (Spiaf_0191, H9UFK7)
  L-citrulline + L-aspartate + ATP = 2-(N(omega)-L-arginino)succinate + AMP + diphosphate + H(+) [RHEA:10932]
Step 3 of 3: argininosuccinate lyase (EC 4.3.2.1). Genes: argH (Spiaf_2010, H9UKL7)
  2-(N(omega)-L-arginino)succinate = fumarate + L-arginine [RHEA:24020]

Not placed at a step:
Other members. Genes: argR (Spiaf_0195, H9UFL1)
